Pathway: Quorum sensing - Aciduliprofundum sp. MAR08-339
KEGG pathway acf02024
Organism: Aciduliprofundum sp. MAR08-339 (Prokaryotes > Archaea > Thermoplasmatota > Aciduliprofundum)
Projected from a reference pathway through KEGG orthologs, so not all of it need apply to this organism.
Class: Cellular Processes > Cellular community - prokaryotes

Quorum sensing (QS) is a regulatory system that allows bacteria to share information about cell density and adjust gene expression accordingly. All QS bacteria produce and release chemical signal molecules called autoinducers (AIs) that increase in concentration as a function of cell density. The most commonly studied AIs belong to one of the following three categories: acylated homoserine lactones, also referred to as AI-1, used by Gram-negative bacteria; peptide signals, used by Gram-positive bacteria; and AI-2, used by both Gram-negative and Gram-positive bacteria. QS can be divided into at least 4 steps: production of AIs by the bacterial cell; release of AIs, either actively or passively, into the surrounding environment; recognition of AIs by specific receptors; and leading to changes in gene regulation once they exceed a threshold concentration. The processes controlled by QS include virulence, competence, conjugation, antibiotic production, motility, sporulation, and biofilm formation.

Genes:
- AciM339_0641: ABC-type dipeptide transport system, periplasmic component [K02035]
- AciM339_1311: ABC-type dipeptide transport system, periplasmic component [K02035]
- AciM339_0163: ABC-type dipeptide/oligopeptide/nickel transport system, permease component [K02033]
- AciM339_0415: ABC-type dipeptide/oligopeptide/nickel transport system, permease component [K02033]
- AciM339_0640: ABC-type dipeptide/oligopeptide/nickel transport system, permease component [K02033]
- AciM339_1312: ABC-type dipeptide/oligopeptide/nickel transport system, permease component [K02033]
- AciM339_0162: ABC-type dipeptide/oligopeptide/nickel transport system, permease component [K02034]
- AciM339_0416: ABC-type dipeptide/oligopeptide/nickel transport system, permease component [K02034]
- AciM339_0639: ABC-type dipeptide/oligopeptide/nickel transport system, permease component [K02034]
- AciM339_1313: ABC-type dipeptide/oligopeptide/nickel transport system, permease component [K02034]
- AciM339_0161: oligopeptide/dipeptide ABC transporter, ATP-binding protein [K02031]
- AciM339_0638: oligopeptide/dipeptide ABC transporter, ATP-binding protein [K02031]
- AciM339_1314: oligopeptide/dipeptide ABC transporter, ATP-binding protein [K02031]
- AciM339_0160: oligopeptide/dipeptide ABC transporter, ATP-binding protein [K02032]
- AciM339_0637: oligopeptide/dipeptide ABC transporter, ATP-binding protein [K02032]
- AciM339_1121: preprotein translocase, SecY subunit [K03076]
- AciM339_1307: signal recognition particle-docking protein FtsY [K03110]
- AciM339_0085: signal recognition particle GTPase [K03106; EC 3.6.5.4]
